L-serine biosynthesis in Lactiplantibacillus xiangfangensis

Class: Amino-acid biosynthesis. Proteins placed by automatic annotation (unreviewed entries).

Sub-pathway: L-serine from 3-phospho-D-glycerate
Step 1 of 3: phosphoglycerate dehydrogenase (EC 1.1.1.95); 2-oxoglutarate reductase (EC 1.1.1.399). Genes: IV64_GL002542 (A0A0R2MAM8)
  (2R)-3-phosphoglycerate + NAD(+) = 3-phosphooxypyruvate + NADH + H(+) [RHEA:12641]
  (R)-2-hydroxyglutarate + NAD(+) = 2-oxoglutarate + NADH + H(+) [RHEA:49612]
Step 2 of 3: phosphoserine transaminase (EC 2.6.1.52). Genes: serC (IV64_GL002543, A0A0R2MAN1)
  O-phospho-L-serine + 2-oxoglutarate = 3-phosphooxypyruvate + L-glutamate [RHEA:14329]
  4-(phosphooxy)-L-threonine + 2-oxoglutarate = (R)-3-hydroxy-2-oxo-4-phosphooxybutanoate + L-glutamate [RHEA:16573]
